Isopentenyl diphosphate biosynthesis via DXP pathway in Iodidimonas nitroreducens

Class: Isoprenoid biosynthesis. Proteins placed by automatic annotation (unreviewed entries).

Sub-pathway: isopentenyl diphosphate from 1-deoxy-D-xylulose 5-phosphate
Step 1 of 6: 1-deoxy-D-xylulose-5-phosphate reductoisomerase (EC 1.1.1.267). Genes: dxr (JCM17846_06180, A0A5A7N7E5)
  2-C-methyl-D-erythritol 4-phosphate + NADP(+) = 1-deoxy-D-xylulose 5-phosphate + NADPH + H(+) [RHEA:13717]
Step 3 of 6: 4-(cytidine 5'-diphospho)-2-C-methyl-D-erythritol kinase (EC 2.7.1.148). Genes: ispE (JCM17846_09230, A0A5A7N4R1)
  4-CDP-2-C-methyl-D-erythritol + ATP = 4-CDP-2-C-methyl-D-erythritol 2-phosphate + ADP + H(+) [RHEA:18437]
Step 4 of 6: 2-C-methyl-D-erythritol 2,4-cyclodiphosphate synthase (EC 4.6.1.12); 2-C-methyl-D-erythritol 4-phosphate cytidylyltransferase (EC 2.7.7.60). Genes: ispDF (JCM17846_07320, A0A5A7N6P9)
  4-CDP-2-C-methyl-D-erythritol 2-phosphate = 2-C-methyl-D-erythritol 2,4-cyclic diphosphate + CMP [RHEA:23864]
  2-C-methyl-D-erythritol 4-phosphate + CTP + H(+) = 4-CDP-2-C-methyl-D-erythritol + diphosphate [RHEA:13429]
Step 5 of 6: (E)-4-hydroxy-3-methylbut-2-enyl-diphosphate synthase (flavodoxin) (EC 1.17.7.3). Genes: ispG (JCM17846_29910, A0A5A7NE21)
  (2E)-4-hydroxy-3-methylbut-2-enyl diphosphate + oxidized [flavodoxin] + H2O + 2 H(+) = 2-C-methyl-D-erythritol 2,4-cyclic diphosphate + reduced [flavodoxin] [RHEA:43604]
Step 6 of 6: 4-hydroxy-3-methylbut-2-enyl diphosphate reductase (EC 1.17.7.4). Genes: ispH_2 (JCM17846_21440, A0A5A7N7Z6), ispH_1 (JCM17846_15480, A0A5A7NA64)
  dimethylallyl diphosphate + 2 oxidized [2Fe-2S]-[ferredoxin] + H2O = (2E)-4-hydroxy-3-methylbut-2-enyl diphosphate + 2 reduced [2Fe-2S]-[ferredoxin] + 2 H(+) [RHEA:24825]
  isopentenyl diphosphate + 2 oxidized [2Fe-2S]-[ferredoxin] + H2O = (2E)-4-hydroxy-3-methylbut-2-enyl diphosphate + 2 reduced [2Fe-2S]-[ferredoxin] + 2 H(+) [RHEA:24488]
